# Phytohormone action > brassinosteroid > perception and signal transduction > receptor complex

Organism: Amborella trichopoda
Source: MapMan bin assignment (PLAZA 5.0)

Phytohormone action > brassinosteroid > perception and signal transduction > receptor complex > receptor protein kinase (BRI/BRL) (3):
- ATR1120G023
- ATR0598G131
- ATR0684G145

Phytohormone action > brassinosteroid > perception and signal transduction > receptor complex > co-receptor protein kinase (BAK/SERK) (1):
- ATR0564G182

Phytohormone action > brassinosteroid > perception and signal transduction > receptor complex > receptor kinase inhibitor (BKI) (2):
- ATR0100G018
- ATR0626G102

Phytohormone action > brassinosteroid > perception and signal transduction > receptor complex > signalling protein kinase (BSK) (6):
ATR0049G052, ATR0618G157, ATR0661G318, ATR0680G210, ATR0776G047, ATR0776G102

Identifier: 11.3.2.1
Parent bin: Phytohormone action > brassinosteroid > perception and signal transduction
Child terms with annotated genes: Phytohormone action > brassinosteroid > perception and signal transduction > receptor complex > receptor protein kinase (BRI/BRL) (3); Phytohormone action > brassinosteroid > perception and signal transduction > receptor complex > co-receptor protein kinase (BAK/SERK) (1); Phytohormone action > brassinosteroid > perception and signal transduction > receptor complex > receptor kinase inhibitor (BKI) (2); Phytohormone action > brassinosteroid > perception and signal transduction > receptor complex > signalling protein kinase (BSK) (6)
